Mild drought

Organism: Rosa chinensis
Source: Plant Reactome R-RCH-9928970

Inferred computationally, by protein orthology, from the curated rice pathway; names of forms and residue numbers follow that pathway's proteins.

Part of: Flowering under drought stress
Child pathways:
- Drought escape (DE) via ABA-dependent pathway
- Drought escape (DE) via ABA-independent pathway

Genes (sub-pathways included) (7): LOC112169129, LOC112170122, LOC112172061, LOC112176785, LOC112189044, LOC112192619, LOC112196757